Amino acid metabolism > degradation > arginine > urease
Anthoceros agrestis, MapMan bin assignment (PLAZA 5.0)

Identifier: 4.2.1.2
Parent bin: Amino acid metabolism > degradation > arginine

Genes assigned to this bin (1):
- AagrBONN_evm.TU.Sc2ySwM_344.1264
